Pathway: Glycolysis / Gluconeogenesis - Candidatus Parvibacillus calidus
KEGG pathway pcau00010
Organism: Candidatus Parvibacillus calidus (Prokaryotes > Bacteria > Bacteroidota > Parvibacillus)
Genes are placed on KEGG's reference pathway by orthology. The organism may not use every step.
Only part of this genome's gene assignments is listed here.
Class: Metabolism > Carbohydrate metabolism

Glycolysis is the process of converting glucose into pyruvate and generating small amounts of ATP (energy) and NADH (reducing power). It is a central pathway that produces important precursor metabolites: six-carbon compounds of glucose-6P and fructose-6P and three-carbon compounds of glycerone-P, glyceraldehyde-3P, glycerate-3P, phosphoenolpyruvate, and pyruvate. Acetyl-CoA, another important precursor metabolite, is produced by oxidative decarboxylation of pyruvate. When the enzyme genes of this pathway are examined in completely sequenced genomes, the reaction steps of three-carbon compounds from glycerone-P to pyruvate form a conserved core module, which is found in almost all organisms and which sometimes contains operon structures in bacterial genomes. Gluconeogenesis is a synthesis pathway of glucose from noncarbohydrate precursors. It is essentially a reversal of glycolysis with minor variations of alternative paths.

## Reactions
  alpha-D-Glucose => alpha-D-Glucose 6-phosphate. ATP + alpha-D-Glucose <=> ADP + alpha-D-Glucose 6-phosphate (R01786, EC 2.7.1.2). Catalysed by glucokinase: HWD63_12095.
  D-Fructose 6-phosphate => D-Fructose 1,6-bisphosphate. ATP + D-Fructose 6-phosphate <=> ADP + D-Fructose 1,6-bisphosphate (R00756, EC 2.7.1.11). Catalysed by 6-phosphofructokinase 1: pfkA (HWD63_14930).
  D-Fructose 1,6-bisphosphate <=> Glycerone phosphate + D-Glyceraldehyde 3-phosphate (R01068, EC 4.1.2.13). Catalysed by fructose-bisphosphate aldolase, class II: fbaA (HWD63_06860).
  2-Phospho-D-glycerate <=> Phosphoenolpyruvate. 2-Phospho-D-glycerate <=> Phosphoenolpyruvate + H2O (R00658, EC 4.2.1.11). Catalysed by enolase 1/2/3: eno (HWD63_01750).
  Phosphoenolpyruvate => Pyruvate. ATP + Pyruvate <=> ADP + Phosphoenolpyruvate (R00200, EC 2.7.1.40). Catalysed by pyruvate kinase: pyk (HWD63_15815).
  D-Fructose 1,6-bisphosphate => D-Fructose 6-phosphate. D-Fructose 1,6-bisphosphate + H2O <=> D-Fructose 6-phosphate + Orthophosphate (R00762, EC 3.1.3.11). Catalysed by fructose-1,6-bisphosphatase I: fbp (HWD63_02985).
  Pyruvate + Thiamin diphosphate => 2-(alpha-Hydroxyethyl)thiamine diphosphate. Pyruvate + Thiamin diphosphate <=> 2-(alpha-Hydroxyethyl)thiamine diphosphate + CO2 (R00014, EC 1.2.4.1). Catalysed by pyruvate dehydrogenase E1 component subunit alpha: pdhA (HWD63_05075).
  2-(alpha-Hydroxyethyl)thiamine diphosphate + Enzyme N6-(lipoyl)lysine <=> [Dihydrolipoyllysine-residue acetyltransferase] S-acetyldihydrolipoyllysine + Thiamin diphosphate (R03270, EC 1.2.4.1). Catalysed by pyruvate dehydrogenase E1 component subunit alpha: pdhA.
  Enzyme N6-(dihydrolipoyl)lysine <=> Enzyme N6-(lipoyl)lysine. Enzyme N6-(dihydrolipoyl)lysine + NAD+ <=> Enzyme N6-(lipoyl)lysine + NADH + H+ (R07618, EC 1.8.1.4). Catalysed by dihydrolipoyl dehydrogenase: lpdA (HWD63_01135), lpdA (HWD63_09125).
  beta-D-Glucose => beta-D-Glucose 6-phosphate. ATP + beta-D-Glucose <=> ADP + beta-D-Glucose 6-phosphate (R01600, EC 2.7.1.2). Catalysed by glucokinase: HWD63_12095.
  Acetate => Acetyl-CoA. ATP + Acetate + CoA <=> AMP + Diphosphate + Acetyl-CoA (R00235, EC 6.2.1.1). Catalysed by acetyl-CoA synthetase: acs (HWD63_00770).
  Ethanol <=> Acetaldehyde. Ethanol + NADP+ <=> Acetaldehyde + NADPH + H+ (R00746, EC 1.1.1.2). Catalysed by alcohol dehydrogenase (NADP+): HWD63_03910.
  Ethanol <=> Acetaldehyde. Ethanol + NAD+ <=> Acetaldehyde + NADH + H+ (R00754, EC 1.1.1.1). Catalysed by alcohol dehydrogenase, propanol-preferring: HWD63_00310.

## Modules complete in this genome
  Glycolysis, core module involving three-carbon compounds (M00002)
